Corynebacterium-Pseudopelargi (paromita98/RECONSTRUCTION-OF-GENOME-SCALE-METABOLIC-MODEL): oleate biosynthesis I (plants)
Organism: Corynebacterium pseudopelargi
39 reactions and 2 genes.

- ATP + CoA + Butyrate => PPi + H+ + AMP + Butyryl-CoA in the cytosol. Butanoate:CoA ligase (AMP-forming) (EC 6.2.1.3), encoded by NZ_CP033898_1_2130584_2132251.
- ATP + CoA + Palmitate => PPi + H+ + AMP + Palmitoyl-CoA in the cytosol. Palmitate:CoA ligase (AMP-forming) (EC 6.2.1.3), encoded by NZ_CP033898_1_2130584_2132251.
- ATP + CoA + fa1 => PPi + AMP + fa1coa in the cytosol. FACOAL140(ISO) (EC 6.2.1.3), encoded by NZ_CP033898_1_2130584_2132251.
- ATP + CoA + fa4 => PPi + AMP + fa4coa in the cytosol. FACOAL150(anteiso) (EC 6.2.1.3), encoded by NZ_CP033898_1_2130584_2132251.
- ATP + CoA + fa3 => PPi + AMP + fa3coa in the cytosol. FACOAL150(ISO) (EC 6.2.1.3), encoded by NZ_CP033898_1_2130584_2132251.
- ATP + CoA + fa6 => PPi + AMP + fa6coa in the cytosol. FACOAL160(ISO) (EC 6.2.1.3), encoded by NZ_CP033898_1_2130584_2132251.
- ATP + CoA + fa12 => PPi + AMP + fa12coa in the cytosol. FACOAL170(anteiso) (EC 6.2.1.3), encoded by NZ_CP033898_1_2130584_2132251.
- ATP + CoA + fa11 => PPi + AMP + fa11coa in the cytosol. FACOAL170(ISO) (EC 6.2.1.3), encoded by NZ_CP033898_1_2130584_2132251.
- H2O + Dodecanoyl-ACP => H+ + ACP + ddca in the cytosol. Dodecanoyl-[acyl-carrier-protein] hydrolase (EC 3.1.2.21), encoded by NZ_CP033898_1_121171_118997.
- ATP + CoA + ddca => PPi + H+ + AMP + Lauroyl-CoA in the cytosol. acyl-coenzyme A ligase (EC 6.2.1.3), encoded by NZ_CP033898_1_2130584_2132251.
- H2O + Decanoyl-ACP => H+ + ACP + Decanoate in the cytosol. fatty-acyl-ACP hydrolase (EC 3.1.2.14), no gene assigned.
- ATP + CoA + Decanoate => PPi + H+ + AMP + Decanoyl-CoA in the cytosol. fatty-acid--CoA ligase (decanoate), peroxisomal (EC 6.2.1.3), encoded by NZ_CP033898_1_2130584_2132251.
- H2O + Myristoyl-ACP => H+ + ACP + Myristic acid in the cytosol. fatty-acyl-ACP hydrolase (EC 3.1.2.14), no gene assigned.
- ATP + CoA + Myristic acid => PPi + H+ + AMP + Myristoyl-CoA in the cytosol. acyl-coenzyme A ligase (EC 6.2.1.3), encoded by NZ_CP033898_1_2130584_2132251.
- H2O + Octanoyl-ACP => H+ + ACP + octanoate in the cytosol. fatty-acyl-ACP hydrolase (EC 3.1.2.14), no gene assigned.
- ATP + CoA + octanoate => PPi + H+ + AMP + Octanoyl-CoA in the cytosol. octanoyl-CoA ligase (EC 6.2.1.3), encoded by NZ_CP033898_1_2130584_2132251.
- ATP [cytosol] + CoA [cytosol] + H+ [extracellular space] + Decanoate [extracellular space] => PPi [cytosol] + 2 H+ [cytosol] + AMP [cytosol] + Decanoyl-CoA [cytosol]. fatty-acid-CoA ligase (decanoate transport via vectoral Co-A coupling) (EC 6.2.1.3), encoded by NZ_CP033898_1_2130584_2132251.
- ATP [cytosol] + CoA [cytosol] + H+ [extracellular space] + ddca [extracellular space] => PPi [cytosol] + 2 H+ [cytosol] + AMP [cytosol] + Lauroyl-CoA [cytosol]. fatty-acid-CoA ligase (dodecanoate transport via vectoral Co-A coupling) (EC 6.2.1.3), encoded by NZ_CP033898_1_2130584_2132251.
- ATP [cytosol] + CoA [cytosol] + H+ [extracellular space] + Myristic acid [extracellular space] => PPi [cytosol] + 2 H+ [cytosol] + AMP [cytosol] + Myristoyl-CoA [cytosol]. fatty-acid-CoA ligase (tetradecanoate transport via vectoral Co-A coupling) (EC 6.2.1.3), encoded by NZ_CP033898_1_2130584_2132251.
- ATP [cytosol] + CoA [cytosol] + H+ [extracellular space] + tetradecenoate [extracellular space] => PPi [cytosol] + H+ [cytosol] + AMP [cytosol] + Tetradecenoyl-CoA [cytosol]. fatty-acid-CoA ligase (tetradecenoate transport via vectoral Co-A coupling) (EC 6.2.1.3), encoded by NZ_CP033898_1_2130584_2132251.
- ATP [cytosol] + CoA [cytosol] + H+ [extracellular space] + Palmitate [extracellular space] => PPi [cytosol] + 2 H+ [cytosol] + AMP [cytosol] + Palmitoyl-CoA [cytosol]. fatty-acid-CoA ligase (hexadecanoate transport via vectoral Co-A coupling) (EC 6.2.1.3), encoded by NZ_CP033898_1_2130584_2132251.
- ATP [cytosol] + CoA [cytosol] + H+ [extracellular space] + hexadecenoate [extracellular space] => PPi [cytosol] + H+ [cytosol] + AMP [cytosol] + Hexadecenoyl-CoA [cytosol]. fatty-acid-CoA ligase (hexadecenoate transport via vectoral Co-A coupling) (EC 6.2.1.3), encoded by NZ_CP033898_1_2130584_2132251.
- ATP [cytosol] + CoA [cytosol] + H+ [extracellular space] + ocdca [extracellular space] => PPi [cytosol] + 2 H+ [cytosol] + AMP [cytosol] + strcoa [cytosol]. fatty-acid-CoA ligase (octadecanoate transport via vectoral Co-A coupling) (EC 6.2.1.3), encoded by NZ_CP033898_1_2130584_2132251.
- ATP [cytosol] + CoA [cytosol] + H+ [extracellular space] + octadecenoate [extracellular space] => PPi [cytosol] + H+ [cytosol] + AMP [cytosol] + Octadecenoyl-CoA [cytosol]. fatty-acid-CoA ligase (octadecenoate transport via vectoral Co-A coupling) (EC 6.2.1.3), encoded by NZ_CP033898_1_2130584_2132251.
- ATP [cytosol] + CoA [cytosol] + H+ [extracellular space] + Hexanoate [extracellular space] => PPi [cytosol] + 2 H+ [cytosol] + AMP [cytosol] + Hexanoyl-CoA [cytosol]. fatty-acid-CoA ligase (hexanoate transport via vectoral Co-A coupling) (EC 6.2.1.3), encoded by NZ_CP033898_1_2130584_2132251.
- ATP [cytosol] + CoA [cytosol] + H+ [extracellular space] + octanoate [extracellular space] => PPi [cytosol] + 2 H+ [cytosol] + AMP [cytosol] + Octanoyl-CoA [cytosol]. fatty-acid-CoA ligase (octanoate transport via vectoral Co-A coupling) (EC 6.2.1.3), encoded by NZ_CP033898_1_2130584_2132251.
- ATP + CoA + octadecynoate => PPi + AMP + Octadecynoyl-CoA in the cytosol. fatty-acid--CoA ligase (octadecynoate) (EC 6.2.1.3), encoded by NZ_CP033898_1_2130584_2132251.
- H2O + Octadecanoyl-ACP => H+ + ACP + ocdca in the cytosol. fatty-acyl-ACP hydrolase (EC 3.1.2.14), no gene assigned.
- ATP + CoA + ocdca => PPi + H+ + AMP + strcoa in the cytosol. acyl-coenzyme A ligase (EC 6.2.1.3), encoded by NZ_CP033898_1_2130584_2132251.
- ATP + CoA + Fatty acid (Iso-C16:1) <=> PPi + H+ + AMP + Iso-C16:1 CoA in the cytosol. fatty-acid--CoA ligase (Iso-C16:1) (EC 6.2.1.3), encoded by NZ_CP033898_1_2130584_2132251.
- ATP + CoA + Fatty acid (Anteiso-C17:1) <=> PPi + H+ + AMP + Anteiso-C17:1 CoA in the cytosol. fatty-acid--CoA ligase (anteiso-C17:1) (EC 6.2.1.3), encoded by NZ_CP033898_1_2130584_2132251.
- ATP + CoA + Fatty acid (Iso-C17:1) <=> PPi + H+ + AMP + Iso-C17:1 CoA in the cytosol. fatty-acid--CoA ligase (Iso-C17:1) (EC 6.2.1.3), encoded by NZ_CP033898_1_2130584_2132251.
- ATP + CoA + fa1 => PPi + AMP + Iso-C14:0 CoA in the cytosol. fatty-acid--CoA ligase (Iso-C14:0) (EC 6.2.1.3), encoded by NZ_CP033898_1_2130584_2132251.
- ATP + CoA + fa4 => PPi + AMP + Anteiso-C15:0 CoA in the cytosol. fatty-acid--CoA ligase (anteiso-C15:0) (EC 6.2.1.3), encoded by NZ_CP033898_1_2130584_2132251.
- ATP + CoA + fa3 => PPi + AMP + Iso-C15:0 CoA in the cytosol. fatty-acid--CoA ligase (Iso-C15:0) (EC 6.2.1.3), encoded by NZ_CP033898_1_2130584_2132251.
- ATP + CoA + fa6 => PPi + AMP + Iso-C16:0 CoA in the cytosol. fatty-acid--CoA ligase (Iso-C16:0) (EC 6.2.1.3), encoded by NZ_CP033898_1_2130584_2132251.
- ATP + CoA + fa11 => PPi + AMP + Iso-C17:0 CoA in the cytosol. fatty-acid--CoA ligase (Iso-C17:0) (EC 6.2.1.3), encoded by NZ_CP033898_1_2130584_2132251.
- ATP + CoA + Oleate => PPi + H+ + AMP + cis-octadec-9-enoyl-coa in the cytosol. acyl coa transferase (c18:1(c9)) (EC 6.2.1.3), encoded by NZ_CP033898_1_2130584_2132251.
- H2O + Stearoyl-[acyl-carrier protein] => H+ + ACP + ocdca in the cytosol. RXN-9548 (EC 3.1.2.14), no gene assigned.